Organism: Sphingorhabdus lacus. Proteins placed by automatic annotation (unreviewed entries).

Member: ribonucleoside-diphosphate reductase (EC 1.17.4.1). Genes: EUU25_15550 (A0A6I6LAU3), EUU25_15545 (A0A6I6LHR4)
  a 2'-deoxyribonucleoside 5'-diphosphate + [thioredoxin]-disulfide + H2O = a ribonucleoside 5'-diphosphate + [thioredoxin]-dithiol [RHEA:23252]

Pathway: DNA replication (genetic information processing) in Sphingorhabdus lacus.
